MapMan bin: Vesicle trafficking > post-Golgi trafficking > vesicle tethering > RAB5-RAB7-dependent pathway > MON1-CCZ1 RAB7 nucleotide exchange factor complex
Species: Quercus lobata
Database: MapMan bin assignment (PLAZA 5.0)
Identifier: 22.3.4.5.5
Parent bin: Vesicle trafficking > post-Golgi trafficking > vesicle tethering > RAB5-RAB7-dependent pathway
Child terms with annotated genes: Vesicle trafficking > post-Golgi trafficking > vesicle tethering > RAB5-RAB7-dependent pathway > MON1-CCZ1 RAB7 nucleotide exchange factor complex > component MON1/SAND (1); Vesicle trafficking > post-Golgi trafficking > vesicle tethering > RAB5-RAB7-dependent pathway > MON1-CCZ1 RAB7 nucleotide exchange factor complex > component CCZ1 (1)

Vesicle trafficking > post-Golgi trafficking > vesicle tethering > RAB5-RAB7-dependent pathway > MON1-CCZ1 RAB7 nucleotide exchange factor complex > component MON1/SAND (1):
QL01p022122

Vesicle trafficking > post-Golgi trafficking > vesicle tethering > RAB5-RAB7-dependent pathway > MON1-CCZ1 RAB7 nucleotide exchange factor complex > component CCZ1 (1):
LOC115981640
